Tricarboxylic acid cycle in Corynebacterium humireducens NBRC 106098 = DSM 45392

Class: Carbohydrate metabolism. Proteins placed by automatic annotation (unreviewed entries).

Sub-pathway: (S)-malate from fumarate
Step 1 of 1: fumarate hydratase (EC 4.2.1.2). Genes: fumC (B842_04495, A0A0B5D6E4)
  (S)-malate = fumarate + H2O [RHEA:12460]

Sub-pathway: oxaloacetate from (S)-malate (quinone route)
Step 1 of 1: malate dehydrogenase (quinone) (EC 1.1.5.4). Genes: mqo (B842_08100, A0A0B5DCG7)
  (S)-malate + a quinone = a quinol + oxaloacetate [RHEA:46012]

Sub-pathway: isocitrate from oxaloacetate
Step 1 of 2: citrate synthase (unknown stereospecificity) (EC 2.3.3.16); citrate (Si)-synthase (EC 2.3.3.1). Genes: B842_02485 (A0A0B5D0M7), gltA (B842_03175, A0A0B5D8D3)
  oxaloacetate + acetyl-CoA + H2O = citrate + CoA + H(+) [RHEA:16845]
Step 2 of 2: aconitate hydratase (EC 4.2.1.3); 2-methylisocitrate dehydratase (EC 4.2.1.99). Genes: B842_06680 (A0A0B5D2P6), B842_05310 (A0A0B5D9R8)
  citrate = D-threo-isocitrate [RHEA:10336]
  (2S,3R)-3-hydroxybutane-1,2,3-tricarboxylate = 2-methyl-cis-aconitate + H2O [RHEA:17941]

Sub-pathway: succinyl-CoA from 2-oxoglutarate (dehydrogenase route)
Step 1 of 1: dihydrolipoyllysine-residue succinyltransferase (EC 2.3.1.61); oxoglutarate dehydrogenase (succinyl-transferring) (EC 1.2.4.2). Genes: kgd (B842_05075, A0A0B5D2E7)
  N(6)-[(R)-dihydrolipoyl]-L-lysyl-[protein] + succinyl-CoA = N(6)-[(R)-S(8)-succinyldihydrolipoyl]-L-lysyl-[protein] + CoA [RHEA:15213]
  N(6)-[(R)-lipoyl]-L-lysyl-[protein] + 2-oxoglutarate + H(+) = N(6)-[(R)-S(8)-succinyldihydrolipoyl]-L-lysyl-[protein] + CO2 [RHEA:12188]

Sub-pathway: succinate from succinyl-CoA (ligase route)
Step 1 of 1: succinate--CoA ligase (ADP-forming) (EC 6.2.1.5); succinate--CoA ligase (GDP-forming) (EC 6.2.1.4). Genes: sucC (B842_07655, A0A0B5D396), sucD (B842_07650, A0A0B5DC98)
  succinate + ATP + CoA = succinyl-CoA + ADP + phosphate [RHEA:17661]
  GTP + succinate + CoA = succinyl-CoA + GDP + phosphate [RHEA:22120]
